thymine degradation

Organism: Zea mays Ki11
Source: MaizeGDB_E2P2_Ki11 E2P2 pathway table (computationally predicted pathway/genome database)

Steps:
1. thymine + NADPH + H+ => 5,6-dihydrothymine + NADP+ (EC 1.3.1.2; RXN-11209)
   no enzyme is linked to this step in the database
2. 5,6-dihydrothymine + H2O => 3-(carbamoylamino)-2-methylpropanoate + H+ (EC 3.5.2.2; RXN-11211)
   enzyme: dihydropyrimidinase, encoded by Zm00030ab150160, Zm00030ab255650, Zm00030ab427680
3. 3-(carbamoylamino)-2-methylpropanoate + H2O + 2 H+ => (R)-3-amino-2-methylpropanoate + ammonium + CO2 (EC 3.5.1.6; RXN-11210)
   enzyme: beta-ureidopropionase, encoded by Zm00030ab323670

Genes (4): Zm00030ab150160, Zm00030ab255650, Zm00030ab427680, Zm00030ab323670

Identifier: PWY-6430
Synonyms: uracil degradation (reductive)
Pathway class: Pyrimidine Nucleobase Degradation
Linked pathways: thymine -> pyrimidine deoxyribonucleosides degradation
Evidence in the reference record: computational

Summary (from the reference record of this pathway):
General Background Pyrimidines can be catabolized through three different pathways. The best characterized is the reductive pathway (this pathway and uracil degradation II (reductive)) in which pyrimidines are reduced toβ-amino acids, CO2 and ammonia. The pathway is found in mammals, plants, some fungi and microorganisms [PMID 13428755, 13416173, 16656066, 16655478, 10656811]. The oxidative pathway (see uracil degradation I (oxidative)) is only found in a few bacterial species and has not been characterized nearly as well. In it uracil is converted to urea and malonate via barbiturate [PMID 12981104, 14955523]. A third pathway has recently been discovered in E. coli and other bacteria, but has not been characterized yet [PMID 16540542]. About This Pathway Some bacterial species are known to catabolize pyrimidines via a reductive pathway leading to the production of β-amino acids. The reductive pathway has been observed in various microorganisms including Clostridium uracilicum [PMID 13416173, 13416174], Acidovorax facilis [PMID 4986615], Escherichia coli B [PMID 3553866], Pseudomonas aeruginosa [PMID 1903745], Ralstonia pickettii [PMID 7710277], Pseudomonas stutzeri, Pseudomonas putida [PMID 11759049], Burkholderia cepacia, Salmonella enterica enterica serovar Typhimurium [PMID 3926948] and Brevibacillus agri [PMID 12670488]. The reductive pathway of thymine is essentially the same in mammalian tissues [PMID 12981074, 13428755]. The product of the pathway, (R)-3-amino-2-methylpropanoate, is is a non-protein amino acid [PMID 4841987]. The stereoisomer of this compound, (S)-3-amino-2-methylpropanoate, is produced via the degradation of L-valine (see valine degradation I). While the (S) isomer is reabsorbed into the plasma, the (R) isomer is eliminated in urine [PMID 4841987, 6945923]. The pathway proceeds in three sequential enzymatic steps. The first enzyme is (NADP)-dependent dihydropyrimidine dehydrogenase (EC 1.3.1.2), which catalyzes the reversible reduction of both uracil and thymine to 5,6-dihydrouracil and 5,6-dihydrothymine, respectively. The second enzyme, dihydropyrimidinase (EC 3.5.2.2) performs reversible hydrolytic ring-opening of 5,6-dihydrouracil and 5,6-dihydrothymine to 3-ureidopropionate and 3-ureido-isobutyrate, respectively. Finally, 3-amino-isobutyrate synthase / β-alanine synthase (EC 3.5.1.6) catalyzes the irreversible hydrolysis of 3-ureidopropionate and 3-ureido-isobutyrate to β-alanine and 3-amino-isobutyrate, respectively, in a reaction that produces ammonium and carbon dioxide.
